Organism: Theobroma cacao
Source: PlantRegMap
Method: promoter scan with the factor's binding motif, no further support

Genes with the motif in their promoter (1649):
Thecc1EG005269, Thecc1EG016650, Thecc1EG036480, Thecc1EG001164, Thecc1EG037038, Thecc1EG017067, Thecc1EG016195, Thecc1EG010479, Thecc1EG021387, Thecc1EG034953, Thecc1EG006133, Thecc1EG016395, Thecc1EG037654, Thecc1EG029293, Thecc1EG024145, Thecc1EG029694, Thecc1EG021652, Thecc1EG016396, Thecc1EG017990, Thecc1EG045249, Thecc1EG006178, Thecc1EG034230, Thecc1EG006435, Thecc1EG000876, Thecc1EG010874,
Thecc1EG026407, Thecc1EG011779, Thecc1EG000633, Thecc1EG041796, Thecc1EG019500, Thecc1EG044941, Thecc1EG015349, Thecc1EG016173, Thecc1EG010968, Thecc1EG030009, Thecc1EG007481, Thecc1EG021961, Thecc1EG043525, Thecc1EG010559, Thecc1EG001643, Thecc1EG034291, Thecc1EG002410, Thecc1EG035747, Thecc1EG042196, Thecc1EG037399, Thecc1EG020855, Thecc1EG012700, Thecc1EG006878, Thecc1EG010816, Thecc1EG018954,
Thecc1EG029068, Thecc1EG033795, Thecc1EG020445, Thecc1EG005018, Thecc1EG001246, Thecc1EG035488, Thecc1EG001592, Thecc1EG006774, Thecc1EG026181, Thecc1EG042791, Thecc1EG017121, Thecc1EG007625, Thecc1EG015506, Thecc1EG020039, Thecc1EG004956, Thecc1EG038424, Thecc1EG001248, Thecc1EG041353, Thecc1EG000776, Thecc1EG012360, Thecc1EG000622, Thecc1EG001812, Thecc1EG015427, Thecc1EG001467, Thecc1EG014102,
Thecc1EG025163, Thecc1EG032408, Thecc1EG029931, Thecc1EG011996, Thecc1EG021413, Thecc1EG034695, Thecc1EG036829, Thecc1EG036302, Thecc1EG036793, Thecc1EG030021, Thecc1EG000068, Thecc1EG025045, Thecc1EG036794, Thecc1EG029860, Thecc1EG014433, Thecc1EG025884, Thecc1EG040723, Thecc1EG025125, Thecc1EG021839, Thecc1EG011990, Thecc1EG025708, Thecc1EG043360, Thecc1EG041487, Thecc1EG037109, Thecc1EG028581,
Thecc1EG020548, Thecc1EG009598, Thecc1EG037415, Thecc1EG047097, Thecc1EG036789, Thecc1EG031682, Thecc1EG007181, Thecc1EG006656, Thecc1EG017257, Thecc1EG045123, Thecc1EG030999, Thecc1EG027478, Thecc1EG041875, Thecc1EG021567, Thecc1EG004135, Thecc1EG005034, Thecc1EG028630, Thecc1EG034231, Thecc1EG041399, Thecc1EG011851, Thecc1EG035181, Thecc1EG034220, Thecc1EG011621, Thecc1EG046159, Thecc1EG035033,
Thecc1EG011921, Thecc1EG005203, Thecc1EG004987, Thecc1EG041887, Thecc1EG026253, Thecc1EG020206, Thecc1EG017370, Thecc1EG034221, Thecc1EG004482, Thecc1EG026634, Thecc1EG015205, Thecc1EG024409, Thecc1EG037092, Thecc1EG041005, Thecc1EG042736, Thecc1EG033799, Thecc1EG025530, Thecc1EG034455, Thecc1EG035182, Thecc1EG010814, Thecc1EG024196, Thecc1EG010825, Thecc1EG046978, Thecc1EG035350, Thecc1EG003962,
Thecc1EG020607, Thecc1EG010819, Thecc1EG015877, Thecc1EG021134, Thecc1EG040944, Thecc1EG025811, Thecc1EG016098, Thecc1EG000750, Thecc1EG006239, Thecc1EG006066, Thecc1EG014020, Thecc1EG014840, Thecc1EG006293, Thecc1EG012563, Thecc1EG020661, Thecc1EG045037, Thecc1EG017093, Thecc1EG018487, Thecc1EG038061, Thecc1EG006977, Thecc1EG011640, Thecc1EG022301, Thecc1EG001123, Thecc1EG026791, Thecc1EG026024,
Thecc1EG030970, Thecc1EG010822, Thecc1EG018503, Thecc1EG028765, Thecc1EG041762, Thecc1EG025885, Thecc1EG030464, Thecc1EG041044, Thecc1EG036359, Thecc1EG006699, Thecc1EG035623, Thecc1EG000066, Thecc1EG025564, Thecc1EG027410, Thecc1EG022618, Thecc1EG027100, Thecc1EG004496, Thecc1EG042461, Thecc1EG044434, Thecc1EG001317, Thecc1EG014673, Thecc1EG011363, Thecc1EG015612, Thecc1EG001023, Thecc1EG008721,
Thecc1EG014563, Thecc1EG033924, Thecc1EG015144, Thecc1EG043087, Thecc1EG008126, Thecc1EG003025, Thecc1EG037491, Thecc1EG029736, Thecc1EG006808, Thecc1EG006429, Thecc1EG004235, Thecc1EG016928, Thecc1EG016070, Thecc1EG004308, Thecc1EG023960, Thecc1EG037846, Thecc1EG034589, Thecc1EG026918, Thecc1EG011892, Thecc1EG030446, Thecc1EG030079, Thecc1EG005403, Thecc1EG005262, Thecc1EG007929, Thecc1EG003843,
Thecc1EG036874, Thecc1EG041589, Thecc1EG041584, Thecc1EG021536, Thecc1EG000415, Thecc1EG005827, Thecc1EG000590, Thecc1EG032112, Thecc1EG017288, Thecc1EG025762, Thecc1EG004344, Thecc1EG001513, Thecc1EG037740, Thecc1EG019763, Thecc1EG031364, Thecc1EG007514, Thecc1EG036377, Thecc1EG002711, Thecc1EG006398, Thecc1EG030430, Thecc1EG045494, Thecc1EG000274, Thecc1EG026691, Thecc1EG005942, Thecc1EG035015,
Thecc1EG011293, Thecc1EG029918, Thecc1EG016347, Thecc1EG036892, Thecc1EG006255, Thecc1EG035034, Thecc1EG021978, Thecc1EG045335, Thecc1EG020273, Thecc1EG034847, Thecc1EG034267, Thecc1EG019313, Thecc1EG032232, Thecc1EG016898, Thecc1EG041873, Thecc1EG041816, Thecc1EG033484, Thecc1EG016161, Thecc1EG040805, Thecc1EG021921, Thecc1EG030571, Thecc1EG006622, Thecc1EG021715, Thecc1EG030373, Thecc1EG003908,
Thecc1EG023152, Thecc1EG000991, Thecc1EG025216, Thecc1EG029870, Thecc1EG042300, Thecc1EG025221, Thecc1EG025713, Thecc1EG034420, Thecc1EG016140, Thecc1EG026573, Thecc1EG019672, Thecc1EG025196, Thecc1EG032067, Thecc1EG021992, Thecc1EG005310, Thecc1EG025514, Thecc1EG000786, Thecc1EG012043, Thecc1EG032411, Thecc1EG037969, Thecc1EG006177, Thecc1EG041878, Thecc1EG001366, Thecc1EG035418, Thecc1EG021581,
Thecc1EG006650, Thecc1EG002264, Thecc1EG017705, Thecc1EG030289, Thecc1EG012211, Thecc1EG027147, Thecc1EG020738, Thecc1EG040905, Thecc1EG012768, Thecc1EG036896, Thecc1EG011386, Thecc1EG020131, Thecc1EG035634, Thecc1EG020249, Thecc1EG035212, Thecc1EG016211, Thecc1EG026905, Thecc1EG038016, Thecc1EG029193, Thecc1EG012838, Thecc1EG037126, Thecc1EG005424, Thecc1EG006501, Thecc1EG036592, Thecc1EG031445,
Thecc1EG027053, Thecc1EG008766, Thecc1EG039204, Thecc1EG027146, Thecc1EG015319, Thecc1EG001815, Thecc1EG005104, Thecc1EG041332, Thecc1EG005224, Thecc1EG018229, Thecc1EG030751, Thecc1EG010986, Thecc1EG038175, Thecc1EG038042, Thecc1EG023509, Thecc1EG022180, Thecc1EG029075, Thecc1EG035186, Thecc1EG021239, Thecc1EG038870, Thecc1EG042795, Thecc1EG027602, Thecc1EG010675, Thecc1EG036679, Thecc1EG014860,
Thecc1EG037799, Thecc1EG003298, Thecc1EG021228, Thecc1EG004222, Thecc1EG004444, Thecc1EG028587, Thecc1EG041638, Thecc1EG012913, Thecc1EG041279, Thecc1EG021120, Thecc1EG022547, Thecc1EG011850, Thecc1EG037237, Thecc1EG018688, Thecc1EG034738, Thecc1EG042862, Thecc1EG029357, Thecc1EG024509, Thecc1EG022516, Thecc1EG014044, Thecc1EG002173, Thecc1EG033824, Thecc1EG043216, Thecc1EG004920, Thecc1EG015949,
Thecc1EG037391, Thecc1EG003939, Thecc1EG028393, Thecc1EG015794, Thecc1EG034402, Thecc1EG000387, Thecc1EG028363, Thecc1EG006851, Thecc1EG020049, Thecc1EG036903, Thecc1EG016715, Thecc1EG022140, Thecc1EG006087, Thecc1EG035690, Thecc1EG010878, Thecc1EG029219, Thecc1EG042967, Thecc1EG035245, Thecc1EG026403, Thecc1EG038182, Thecc1EG020586, Thecc1EG005444, Thecc1EG001476, Thecc1EG029978, Thecc1EG004136,
Thecc1EG011490, Thecc1EG016457, Thecc1EG028954, Thecc1EG026847, Thecc1EG022515, Thecc1EG005935, Thecc1EG006466, Thecc1EG014920, Thecc1EG013940, Thecc1EG019986, Thecc1EG037853, Thecc1EG037538, Thecc1EG016661, Thecc1EG005949, Thecc1EG034008, Thecc1EG046945, Thecc1EG004263, Thecc1EG022543, Thecc1EG037580, Thecc1EG043454, Thecc1EG025260, Thecc1EG034453, Thecc1EG016549, Thecc1EG007532, Thecc1EG012263,
Thecc1EG006316, Thecc1EG022396, Thecc1EG034189, Thecc1EG025640, Thecc1EG041354, Thecc1EG011303, Thecc1EG041945, Thecc1EG044249, Thecc1EG004772, Thecc1EG028922, Thecc1EG035643, Thecc1EG036845, Thecc1EG016660, Thecc1EG034286, Thecc1EG042741, Thecc1EG020791, Thecc1EG029658, Thecc1EG016474, Thecc1EG034212, Thecc1EG014300, Thecc1EG024718, Thecc1EG038202, Thecc1EG019764, Thecc1EG004362, Thecc1EG008374,
Thecc1EG038803, Thecc1EG006623, Thecc1EG027145, Thecc1EG006826, Thecc1EG045544, Thecc1EG042729, Thecc1EG024162, Thecc1EG019384, Thecc1EG034248, Thecc1EG021529, Thecc1EG014511, Thecc1EG015487, Thecc1EG017184, Thecc1EG026654, Thecc1EG014798, Thecc1EG020097, Thecc1EG006857, Thecc1EG038048, Thecc1EG026597, Thecc1EG005999, Thecc1EG020902, Thecc1EG030441, Thecc1EG006302, Thecc1EG028331, Thecc1EG007352,
Thecc1EG017427, Thecc1EG032085, Thecc1EG034608, Thecc1EG038126, Thecc1EG023785, Thecc1EG022608, Thecc1EG029824, Thecc1EG041547, Thecc1EG037615, Thecc1EG029852, Thecc1EG011364, Thecc1EG040793, Thecc1EG039662, Thecc1EG015535, Thecc1EG044761, Thecc1EG020626, Thecc1EG022003, Thecc1EG020927, Thecc1EG020378, Thecc1EG039967, Thecc1EG046739, Thecc1EG002254, Thecc1EG018573, Thecc1EG021304, Thecc1EG040566,
Thecc1EG037235, Thecc1EG020740, Thecc1EG015566, Thecc1EG038846, Thecc1EG038108, Thecc1EG031744, Thecc1EG032486, Thecc1EG028764, Thecc1EG028262, Thecc1EG020241, Thecc1EG002767, Thecc1EG001609, Thecc1EG006072, Thecc1EG007374, Thecc1EG021901, Thecc1EG020035, Thecc1EG000562, Thecc1EG000498, Thecc1EG022082, Thecc1EG034360, Thecc1EG036376, Thecc1EG041794, Thecc1EG035303, Thecc1EG018596, Thecc1EG015054,
Thecc1EG037870, Thecc1EG034509, Thecc1EG029672, Thecc1EG024386, Thecc1EG036823, Thecc1EG043179, Thecc1EG015748, Thecc1EG021990, Thecc1EG000391, Thecc1EG030194, Thecc1EG022481, Thecc1EG040241, Thecc1EG034686, Thecc1EG034751, Thecc1EG012750, Thecc1EG012081, Thecc1EG019454, Thecc1EG019729, Thecc1EG010749, Thecc1EG000410, Thecc1EG009328, Thecc1EG034283, Thecc1EG024491, Thecc1EG031864, Thecc1EG021450,
Thecc1EG035118, Thecc1EG006775, Thecc1EG014855, Thecc1EG037398, Thecc1EG034118, Thecc1EG022020, Thecc1EG034361, Thecc1EG021873, Thecc1EG020532, Thecc1EG022083, Thecc1EG037852, Thecc1EG017232, Thecc1EG016863, Thecc1EG033385, Thecc1EG034612, Thecc1EG014327, Thecc1EG031382, Thecc1EG012789, Thecc1EG021133, Thecc1EG035145, Thecc1EG030352, Thecc1EG042602, Thecc1EG033068, Thecc1EG021418, Thecc1EG004491,
Thecc1EG012499, Thecc1EG010250, Thecc1EG044260, Thecc1EG028106, Thecc1EG034939, Thecc1EG027068, Thecc1EG039709, Thecc1EG034399, Thecc1EG016170, Thecc1EG001031, Thecc1EG016953, Thecc1EG037248, Thecc1EG020332, Thecc1EG045491, Thecc1EG001868, Thecc1EG025637, Thecc1EG021739, Thecc1EG008354, Thecc1EG024143, Thecc1EG045136, Thecc1EG007931, Thecc1EG044690, Thecc1EG037693, Thecc1EG014047, Thecc1EG029326,
Thecc1EG043146, Thecc1EG011599, Thecc1EG041592, Thecc1EG005145, Thecc1EG034366, Thecc1EG042670, Thecc1EG041248, Thecc1EG027350, Thecc1EG030993, Thecc1EG033008, Thecc1EG041629, Thecc1EG033266, Thecc1EG016747, Thecc1EG025474, Thecc1EG024853, Thecc1EG034473, Thecc1EG044829, Thecc1EG041658, Thecc1EG045888, Thecc1EG030903, Thecc1EG022148, Thecc1EG002152, Thecc1EG027406, Thecc1EG004309, Thecc1EG005654,
Thecc1EG033965, Thecc1EG009681, Thecc1EG021750, Thecc1EG035450, Thecc1EG018809, Thecc1EG015146, Thecc1EG007130, Thecc1EG047092, Thecc1EG030977, Thecc1EG008612, Thecc1EG018979, Thecc1EG021414, Thecc1EG012724, Thecc1EG021870, Thecc1EG012217, Thecc1EG037370, Thecc1EG006814, Thecc1EG004350, Thecc1EG032174, Thecc1EG010658, Thecc1EG015423, Thecc1EG045324, Thecc1EG003585, Thecc1EG038015, Thecc1EG014027,
Thecc1EG000166, Thecc1EG042065, Thecc1EG023155, Thecc1EG007069, Thecc1EG017424, Thecc1EG017018, Thecc1EG037814, Thecc1EG010648, Thecc1EG032944, Thecc1EG043934, Thecc1EG011284, Thecc1EG034727, Thecc1EG014757, Thecc1EG043303, Thecc1EG038440, Thecc1EG024604, Thecc1EG035219, Thecc1EG045304, Thecc1EG015201, Thecc1EG006067, Thecc1EG005501, Thecc1EG015513, Thecc1EG011803, Thecc1EG036423, Thecc1EG025567,
Thecc1EG037484, Thecc1EG041989, Thecc1EG012246, Thecc1EG037020, Thecc1EG024867, Thecc1EG000729, Thecc1EG001656, Thecc1EG039636, Thecc1EG029101, Thecc1EG002721, Thecc1EG042189, Thecc1EG000348, Thecc1EG005165, Thecc1EG041286, Thecc1EG046859, Thecc1EG030515, Thecc1EG038934, Thecc1EG034410, Thecc1EG032808, Thecc1EG039321, Thecc1EG038138, Thecc1EG011249, Thecc1EG016705, Thecc1EG024761, Thecc1EG028292,
Thecc1EG001430, Thecc1EG043322, Thecc1EG021442, Thecc1EG002034, Thecc1EG029837, Thecc1EG042138, Thecc1EG007141, Thecc1EG022069, Thecc1EG010392, Thecc1EG022194, Thecc1EG015014, Thecc1EG021929, Thecc1EG005873, Thecc1EG046725, Thecc1EG006286, Thecc1EG040712, Thecc1EG025211, Thecc1EG022011, Thecc1EG007483, Thecc1EG031384, Thecc1EG006331, Thecc1EG014711, Thecc1EG004291, Thecc1EG021938, Thecc1EG007818,
Thecc1EG005442, Thecc1EG035091, Thecc1EG005545, Thecc1EG029642, Thecc1EG015010, Thecc1EG034010, Thecc1EG042808, Thecc1EG045189, Thecc1EG006097, Thecc1EG020040, Thecc1EG032386, Thecc1EG040332, Thecc1EG027306, Thecc1EG028868, Thecc1EG017884, Thecc1EG019925, Thecc1EG034232, Thecc1EG027008, Thecc1EG002748, Thecc1EG035027, Thecc1EG023865, Thecc1EG017094, Thecc1EG035316, Thecc1EG021034, Thecc1EG025973,
Thecc1EG042190, Thecc1EG014277, Thecc1EG027512, Thecc1EG022540, Thecc1EG021903, Thecc1EG042755, Thecc1EG007817, Thecc1EG030779, Thecc1EG037612, Thecc1EG016134, Thecc1EG013719, Thecc1EG029099, Thecc1EG028681, Thecc1EG025042, Thecc1EG005716, Thecc1EG041727, Thecc1EG034041, Thecc1EG031325, Thecc1EG005569, Thecc1EG008767, Thecc1EG012133, Thecc1EG000338, Thecc1EG011351, Thecc1EG012562, Thecc1EG044746,
Thecc1EG038307, Thecc1EG024937, Thecc1EG016500, Thecc1EG028416, Thecc1EG025772, Thecc1EG025972, Thecc1EG019599, Thecc1EG004361, Thecc1EG008843, Thecc1EG000221, Thecc1EG014113, Thecc1EG012327, Thecc1EG041076, Thecc1EG037065, Thecc1EG012666, Thecc1EG004951, Thecc1EG028600, Thecc1EG035455, Thecc1EG042139, Thecc1EG044775, Thecc1EG025735, Thecc1EG016141, Thecc1EG007061, Thecc1EG015564, Thecc1EG028956,
Thecc1EG021682, Thecc1EG007747, Thecc1EG000468, Thecc1EG011992, Thecc1EG006086, Thecc1EG034514, Thecc1EG005448, Thecc1EG030530, Thecc1EG029909, Thecc1EG038292, Thecc1EG000570, Thecc1EG015445, Thecc1EG025800, Thecc1EG012266, Thecc1EG011849, Thecc1EG042860, Thecc1EG006534, Thecc1EG017038, Thecc1EG019429, Thecc1EG044299, Thecc1EG038577, Thecc1EG004736, Thecc1EG025264, Thecc1EG015242, Thecc1EG031349,
Thecc1EG021745, Thecc1EG015162, Thecc1EG020580, Thecc1EG000439, Thecc1EG028258, Thecc1EG012585, Thecc1EG040601, Thecc1EG028939, Thecc1EG016355, Thecc1EG036375, Thecc1EG042493, Thecc1EG025742, Thecc1EG021922, Thecc1EG042648, Thecc1EG026732, Thecc1EG005150, Thecc1EG009162, Thecc1EG020755, Thecc1EG014705, Thecc1EG041218, Thecc1EG022518, Thecc1EG003980, Thecc1EG033990, Thecc1EG037549, Thecc1EG022298,
Thecc1EG006191, Thecc1EG031348, Thecc1EG007469, Thecc1EG024019, Thecc1EG015687, Thecc1EG024810, Thecc1EG035120, Thecc1EG018121, Thecc1EG016862, Thecc1EG006156, Thecc1EG008611, Thecc1EG034024, Thecc1EG029698, Thecc1EG042713, Thecc1EG043119, Thecc1EG035433, Thecc1EG016050, Thecc1EG033215, Thecc1EG000916, Thecc1EG025257, Thecc1EG014484, Thecc1EG038889, Thecc1EG034351, Thecc1EG038262, Thecc1EG021900,
Thecc1EG039269, Thecc1EG021098, Thecc1EG022967, Thecc1EG020439, Thecc1EG020377, Thecc1EG020400, Thecc1EG024241, Thecc1EG041383, Thecc1EG039191, Thecc1EG023866, Thecc1EG001367, Thecc1EG034004, Thecc1EG006589, Thecc1EG004283, Thecc1EG007313, Thecc1EG014719, Thecc1EG000548, Thecc1EG016909, Thecc1EG015161, Thecc1EG000829, Thecc1EG043884, Thecc1EG010787, Thecc1EG004534, Thecc1EG006254, Thecc1EG004685,
Thecc1EG035505, Thecc1EG041219, Thecc1EG012231, Thecc1EG035065, Thecc1EG022211, Thecc1EG026572, Thecc1EG038054, Thecc1EG017226, Thecc1EG022621, Thecc1EG015723, Thecc1EG031327, Thecc1EG041621, Thecc1EG002640, Thecc1EG014785, Thecc1EG018651, Thecc1EG038007, Thecc1EG036228, Thecc1EG041879, Thecc1EG019682, Thecc1EG043387, Thecc1EG032165, Thecc1EG019085, Thecc1EG022073, Thecc1EG019212, Thecc1EG024747,
Thecc1EG025560, Thecc1EG018751, Thecc1EG005946, Thecc1EG022372, Thecc1EG021287, Thecc1EG006465, Thecc1EG033940, Thecc1EG023671, Thecc1EG031068, Thecc1EG014544, Thecc1EG042481, Thecc1EG029331, Thecc1EG000308, Thecc1EG019241, Thecc1EG044398, Thecc1EG042568, Thecc1EG036275, Thecc1EG005447, Thecc1EG006586, Thecc1EG027303, Thecc1EG004899, Thecc1EG038623, Thecc1EG018571, Thecc1EG034454, Thecc1EG031077,
Thecc1EG034042, Thecc1EG006344, Thecc1EG026754, Thecc1EG025855, Thecc1EG000063, Thecc1EG022133, Thecc1EG036889, Thecc1EG035803, Thecc1EG004471, Thecc1EG030559, Thecc1EG001473, Thecc1EG042569, Thecc1EG000060, Thecc1EG024161, Thecc1EG016486, Thecc1EG016186, Thecc1EG037725, Thecc1EG015916, Thecc1EG036992, Thecc1EG005247, Thecc1EG027169, Thecc1EG045543, Thecc1EG020734, Thecc1EG016617, Thecc1EG027345,
Thecc1EG007556, Thecc1EG014774, Thecc1EG030051, Thecc1EG005371, Thecc1EG005964, Thecc1EG039627, Thecc1EG042167, Thecc1EG027457, Thecc1EG039688, Thecc1EG015543, Thecc1EG008373, Thecc1EG004623, Thecc1EG001479, Thecc1EG027570, Thecc1EG020657, Thecc1EG015424, Thecc1EG027161, Thecc1EG031363, Thecc1EG010781, Thecc1EG025136, Thecc1EG010764, Thecc1EG030193, Thecc1EG028737, Thecc1EG026350, Thecc1EG011474,
Thecc1EG020211, Thecc1EG015365, Thecc1EG034356, Thecc1EG003961, Thecc1EG005511, Thecc1EG020443, Thecc1EG037635, Thecc1EG037868, Thecc1EG043038, Thecc1EG030579, Thecc1EG011541, Thecc1EG007242, Thecc1EG025212, Thecc1EG041906, Thecc1EG037429, Thecc1EG027065, Thecc1EG030517, Thecc1EG009090, Thecc1EG006838, Thecc1EG000571, Thecc1EG005021, Thecc1EG021273, Thecc1EG008613, Thecc1EG034194, Thecc1EG037874,
Thecc1EG026431, Thecc1EG007949, Thecc1EG041779, Thecc1EG042646, Thecc1EG046985, Thecc1EG030060, Thecc1EG002343, Thecc1EG031712, Thecc1EG017475, Thecc1EG037744, Thecc1EG035487, Thecc1EG021559, Thecc1EG019130, Thecc1EG044503, Thecc1EG042818, Thecc1EG043012, Thecc1EG040841, Thecc1EG019109, Thecc1EG002201, Thecc1EG011959, Thecc1EG043925, Thecc1EG005695, Thecc1EG016363, Thecc1EG025992, Thecc1EG046769,
Thecc1EG015383, Thecc1EG030616, Thecc1EG042687, Thecc1EG016655, Thecc1EG022105, Thecc1EG021705, Thecc1EG005053, Thecc1EG004779, Thecc1EG012601, Thecc1EG035642, Thecc1EG007765, Thecc1EG035440, Thecc1EG007523, Thecc1EG012233, Thecc1EG004463, Thecc1EG005610, Thecc1EG042933, Thecc1EG001369, Thecc1EG026000, Thecc1EG037121, Thecc1EG007495, Thecc1EG007431, Thecc1EG001933, Thecc1EG020901, Thecc1EG024758,
Thecc1EG026669, Thecc1EG012371, Thecc1EG015512, Thecc1EG011021, Thecc1EG045327, Thecc1EG003905, Thecc1EG025532, Thecc1EG015245, Thecc1EG035897, Thecc1EG012788, Thecc1EG030609, Thecc1EG021335, Thecc1EG017284, Thecc1EG020103, Thecc1EG011279, Thecc1EG035511, Thecc1EG001676, Thecc1EG033832, Thecc1EG037707, Thecc1EG006722, Thecc1EG002244, Thecc1EG011602, Thecc1EG036270, Thecc1EG030196, Thecc1EG025810,
Thecc1EG004901, Thecc1EG037352, Thecc1EG021449, Thecc1EG020399, Thecc1EG037470, Thecc1EG046989, Thecc1EG005279, Thecc1EG010587, Thecc1EG025665, Thecc1EG011751, Thecc1EG014935, Thecc1EG034725, Thecc1EG034485, Thecc1EG040721, Thecc1EG004782, Thecc1EG000898, Thecc1EG021223, Thecc1EG037563, Thecc1EG013925, Thecc1EG023988, Thecc1EG003923, Thecc1EG042700, Thecc1EG034227, Thecc1EG005147, Thecc1EG020186,
Thecc1EG034905, Thecc1EG010223, Thecc1EG024571, Thecc1EG002202, Thecc1EG020907, Thecc1EG038147, Thecc1EG001022, Thecc1EG026990, Thecc1EG034733, Thecc1EG037924, Thecc1EG022087, Thecc1EG006938, Thecc1EG006549, Thecc1EG010591, Thecc1EG030322, Thecc1EG018549, Thecc1EG020034, Thecc1EG027427, Thecc1EG025179, Thecc1EG033966, Thecc1EG030735, Thecc1EG032532, Thecc1EG034900, Thecc1EG016647, Thecc1EG011716,
Thecc1EG022356, Thecc1EG000652, Thecc1EG006024, Thecc1EG038168, Thecc1EG026619, Thecc1EG039050, Thecc1EG026833, Thecc1EG041874, Thecc1EG030842, Thecc1EG037040, Thecc1EG021593, Thecc1EG040710, Thecc1EG041185, Thecc1EG000740, Thecc1EG038183, Thecc1EG042815, Thecc1EG025191, Thecc1EG041446, Thecc1EG006548, Thecc1EG009682, Thecc1EG022068, Thecc1EG015479, Thecc1EG002959, Thecc1EG021415, Thecc1EG016182,
Thecc1EG037382, Thecc1EG030439, Thecc1EG002725, Thecc1EG020729, Thecc1EG000723, Thecc1EG030539, Thecc1EG035745, Thecc1EG011525, Thecc1EG002147, Thecc1EG041795, Thecc1EG036913, Thecc1EG042664, Thecc1EG036292, Thecc1EG037505, Thecc1EG021910, Thecc1EG014587, Thecc1EG002905, Thecc1EG012020, Thecc1EG034339, Thecc1EG035002, Thecc1EG003560, Thecc1EG034247, Thecc1EG011995, Thecc1EG034346, Thecc1EG033898,
Thecc1EG001595, Thecc1EG011489, Thecc1EG046995, Thecc1EG043275, Thecc1EG043089, Thecc1EG032298, Thecc1EG018798, Thecc1EG004817, Thecc1EG037236, Thecc1EG019033, Thecc1EG040461, Thecc1EG044595, Thecc1EG002019, Thecc1EG046888, Thecc1EG007967, Thecc1EG043306, Thecc1EG022197, Thecc1EG015879, Thecc1EG009825, Thecc1EG038829, Thecc1EG015439, Thecc1EG021373, Thecc1EG004923, Thecc1EG001890, Thecc1EG000785,
Thecc1EG015753, Thecc1EG007354, Thecc1EG026343, Thecc1EG015882, Thecc1EG036876, Thecc1EG020048, Thecc1EG030632, Thecc1EG011015, Thecc1EG004282, Thecc1EG000835, Thecc1EG015389, Thecc1EG019491, Thecc1EG002333, Thecc1EG027489, Thecc1EG043741, Thecc1EG042704, Thecc1EG022426, Thecc1EG034158, Thecc1EG040613, Thecc1EG016308, Thecc1EG034696, Thecc1EG024764, Thecc1EG006543, Thecc1EG036644, Thecc1EG042856,
Thecc1EG005655, Thecc1EG030592, Thecc1EG042420, Thecc1EG000107, Thecc1EG015298, Thecc1EG002165, Thecc1EG028696, Thecc1EG044211, Thecc1EG002466, Thecc1EG004311, Thecc1EG015028, Thecc1EG022491, Thecc1EG005921, Thecc1EG010820, Thecc1EG042176, Thecc1EG021558, Thecc1EG041341, Thecc1EG026001, Thecc1EG000149, Thecc1EG011806, Thecc1EG009742, Thecc1EG022545, Thecc1EG012216, Thecc1EG016881, Thecc1EG008716,
Thecc1EG040176, Thecc1EG036519, Thecc1EG027675, Thecc1EG000358, Thecc1EG016408, Thecc1EG037871, Thecc1EG001905, Thecc1EG013244, Thecc1EG026587, Thecc1EG037162, Thecc1EG028763, Thecc1EG004543, Thecc1EG022601, Thecc1EG005408, Thecc1EG026336, Thecc1EG042056, Thecc1EG005947, Thecc1EG017242, Thecc1EG020538, Thecc1EG013401, Thecc1EG013400, Thecc1EG000399, Thecc1EG028910, Thecc1EG042298, Thecc1EG001913,
Thecc1EG046279, Thecc1EG040962, Thecc1EG016983, Thecc1EG015165, Thecc1EG017953, Thecc1EG047034, Thecc1EG035026, Thecc1EG006731, Thecc1EG013884, Thecc1EG020025, Thecc1EG001144, Thecc1EG041394, Thecc1EG027550, Thecc1EG016514, Thecc1EG010788, Thecc1EG031685, Thecc1EG036317, Thecc1EG002176, Thecc1EG012280, Thecc1EG021594, Thecc1EG010158, Thecc1EG032992, Thecc1EG032237, Thecc1EG011017, Thecc1EG027293,
Thecc1EG014213, Thecc1EG033009, Thecc1EG037320, Thecc1EG031287, Thecc1EG006180, Thecc1EG032940, Thecc1EG034120, Thecc1EG000116, Thecc1EG001909, Thecc1EG019732, Thecc1EG027548, Thecc1EG004322, Thecc1EG041797, Thecc1EG034223, Thecc1EG015381, Thecc1EG005665, Thecc1EG004902, Thecc1EG032319, Thecc1EG039757, Thecc1EG001686, Thecc1EG004773, Thecc1EG040742, Thecc1EG026335, Thecc1EG022044, Thecc1EG000233,
Thecc1EG005289, Thecc1EG037251, Thecc1EG003029, Thecc1EG030350, Thecc1EG037487, Thecc1EG019386, Thecc1EG041985, Thecc1EG042701, Thecc1EG017276, Thecc1EG046768, Thecc1EG033021, Thecc1EG014439, Thecc1EG030865, Thecc1EG006581, Thecc1EG020983, Thecc1EG026943, Thecc1EG037366, Thecc1EG046914, Thecc1EG010105, Thecc1EG040695, Thecc1EG020240, Thecc1EG007183, Thecc1EG005531, Thecc1EG025547, Thecc1EG026706,
Thecc1EG024487, Thecc1EG011473, Thecc1EG022355, Thecc1EG010912, Thecc1EG028410, Thecc1EG011431, Thecc1EG043618, Thecc1EG031043, Thecc1EG038300, Thecc1EG015346, Thecc1EG046789, Thecc1EG010077, Thecc1EG021241, Thecc1EG012249, Thecc1EG003004, Thecc1EG022617, Thecc1EG031174, Thecc1EG000398, Thecc1EG017004, Thecc1EG021155, Thecc1EG010466, Thecc1EG014361, Thecc1EG005409, Thecc1EG018774, Thecc1EG021706,
Thecc1EG033316, Thecc1EG020285, Thecc1EG016550, Thecc1EG019511, Thecc1EG028684, Thecc1EG007373, Thecc1EG033437, Thecc1EG005789, Thecc1EG034839, Thecc1EG038443, Thecc1EG031496, Thecc1EG021744, Thecc1EG044729, Thecc1EG046070, Thecc1EG041898, Thecc1EG016022, Thecc1EG046712, Thecc1EG005931, Thecc1EG021008, Thecc1EG020996, Thecc1EG004544, Thecc1EG022155, Thecc1EG002263, Thecc1EG011358, Thecc1EG009743,
Thecc1EG000880, Thecc1EG015182, Thecc1EG037626, Thecc1EG010588, Thecc1EG029533, Thecc1EG005922, Thecc1EG001025, Thecc1EG011808, Thecc1EG028858, Thecc1EG016955, Thecc1EG018116, Thecc1EG024624, Thecc1EG020108, Thecc1EG016888, Thecc1EG025779, Thecc1EG031080, Thecc1EG011701, Thecc1EG046087, Thecc1EG034728, Thecc1EG000392, Thecc1EG023690, Thecc1EG037396, Thecc1EG016257, Thecc1EG014680, Thecc1EG014703,
Thecc1EG033770, Thecc1EG010269, Thecc1EG040775, Thecc1EG021986, Thecc1EG021479, Thecc1EG016799, Thecc1EG011149, Thecc1EG032394, Thecc1EG029415, Thecc1EG034305, Thecc1EG006538, Thecc1EG041382, Thecc1EG029570, Thecc1EG032474, Thecc1EG038909, Thecc1EG029087, Thecc1EG006368, Thecc1EG007357, Thecc1EG015569, Thecc1EG021655, Thecc1EG015324, Thecc1EG030425, Thecc1EG037700, Thecc1EG011698, Thecc1EG022014,
Thecc1EG029820, Thecc1EG003855, Thecc1EG004295, Thecc1EG022116, Thecc1EG035160, Thecc1EG040754, Thecc1EG008169, Thecc1EG037331, Thecc1EG040599, Thecc1EG029209, Thecc1EG028996, Thecc1EG008136, Thecc1EG000346, Thecc1EG006343, Thecc1EG033158, Thecc1EG037093, Thecc1EG017203, Thecc1EG020739, Thecc1EG022080, Thecc1EG004625, Thecc1EG016169, Thecc1EG031308, Thecc1EG022421, Thecc1EG020095, Thecc1EG047057,
Thecc1EG023151, Thecc1EG036827, Thecc1EG015766, Thecc1EG043647, Thecc1EG028523, Thecc1EG036791, Thecc1EG024329, Thecc1EG030287, Thecc1EG005825, Thecc1EG016637, Thecc1EG036399, Thecc1EG012207, Thecc1EG020697, Thecc1EG002857, Thecc1EG041605, Thecc1EG002784, Thecc1EG036068, Thecc1EG040664, Thecc1EG017278, Thecc1EG008325, Thecc1EG000760, Thecc1EG035678, Thecc1EG014721, Thecc1EG006720, Thecc1EG015820,
Thecc1EG018328, Thecc1EG019372, Thecc1EG000982, Thecc1EG006298, Thecc1EG037390, Thecc1EG019270, Thecc1EG007433, Thecc1EG040803, Thecc1EG026904, Thecc1EG030290, Thecc1EG040842, Thecc1EG017474, Thecc1EG001227, Thecc1EG016591, Thecc1EG011750, Thecc1EG014163, Thecc1EG015368, Thecc1EG011702, Thecc1EG002926, Thecc1EG040961, Thecc1EG002167, Thecc1EG038703, Thecc1EG037243, Thecc1EG031512, Thecc1EG039313,
Thecc1EG000509, Thecc1EG019473, Thecc1EG016497, Thecc1EG040248, Thecc1EG008094, Thecc1EG001928, Thecc1EG001688, Thecc1EG029883, Thecc1EG001529, Thecc1EG042572, Thecc1EG015008, Thecc1EG011864, Thecc1EG029414, Thecc1EG016526, Thecc1EG004490, Thecc1EG038167, Thecc1EG004550, Thecc1EG013758, Thecc1EG007436, Thecc1EG005609, Thecc1EG009590, Thecc1EG007748, Thecc1EG003070, Thecc1EG005605, Thecc1EG047054,
Thecc1EG007129, Thecc1EG016392, Thecc1EG029391, Thecc1EG032143, Thecc1EG031547, Thecc1EG037468, Thecc1EG016147, Thecc1EG029145, Thecc1EG022272, Thecc1EG015658, Thecc1EG016135, Thecc1EG041515, Thecc1EG005122, Thecc1EG031332, Thecc1EG005082, Thecc1EG012711, Thecc1EG016224, Thecc1EG015444, Thecc1EG010868, Thecc1EG010550, Thecc1EG045470, Thecc1EG007432, Thecc1EG031295, Thecc1EG036047, Thecc1EG006658,
Thecc1EG039890, Thecc1EG005775, Thecc1EG032837, Thecc1EG025386, Thecc1EG005416, Thecc1EG015249, Thecc1EG007494, Thecc1EG005070, Thecc1EG000370, Thecc1EG022719, Thecc1EG000385, Thecc1EG008813, Thecc1EG017061, Thecc1EG016740, Thecc1EG029854, Thecc1EG043109, Thecc1EG036774, Thecc1EG024034, Thecc1EG042055, Thecc1EG041620, Thecc1EG005361, Thecc1EG011625, Thecc1EG032320, Thecc1EG003206, Thecc1EG045493,
Thecc1EG019173, Thecc1EG029560, Thecc1EG010432, Thecc1EG029699, Thecc1EG001134, Thecc1EG007437, Thecc1EG020308, Thecc1EG012362, Thecc1EG005192, Thecc1EG014925, Thecc1EG027460, Thecc1EG008239, Thecc1EG020838, Thecc1EG030919, Thecc1EG037346, Thecc1EG035252, Thecc1EG007247, Thecc1EG005452, Thecc1EG040027, Thecc1EG043170, Thecc1EG029996, Thecc1EG030266, Thecc1EG023795, Thecc1EG020829

Regulon: Thecc1EG022574 targets
